Histidine metabolism in Nitrosospira briensis Nsp8
Subsystem of EMBL GEMs Nitrosospira briensis Nsp8, a genome-scale metabolic model of Nitrosospira briensis Nsp8. It holds 11 reactions and 12 genes.
The model file names no subsystems; reactions are grouped by the subsystem or pathway that their identifiers have in BiGG, VMH, KEGG or MetaCyc, so a group may be only a fragment of its pathway.

reaction | equation | compartment | EC | gene rule | PMID
Allantoate amidinohydrolase  reversible | Allantoate + H2O <=> (-)-Ureidoglycolate + Urea | cytosol | 3.5.3.4 | - | -
Phosphoribosylpyrophosphate synthetase | ATP + Alpha-D-Ribose 5-phosphate <=> AMP + H+ + 5-Phospho-alpha-D-ribose 1-diphosphate | cytosol | 2.7.6.1 | WP_074795893.1 | -
ATP phosphoribosyltransferase | ATP + 5-Phospho-alpha-D-ribose 1-diphosphate => Diphosphate + 1-(5-Phosphoribosyl)-ATP | cytosol | 2.4.2.17 | WP_074793418.1 | -
Phosphoribosyl-ATP pyrophosphatase | H2O + 1-(5-Phosphoribosyl)-ATP => H+ + Diphosphate + 1-(5-Phosphoribosyl)-AMP | cytosol | 3.6.1.31 | WP_074793404.1 | -
Phosphoribosyl-AMP cyclohydrolase | H2O + 1-(5-Phosphoribosyl)-AMP => 1-(5-Phosphoribosyl)-5-[(5-phosphoribosylamino)methylideneamino]imidazole-4-carboxamide | cytosol | 3.5.4.19 | WP_074793406.1 | -
1-(5-phosphoribosyl)-5-[(5-phosphoribosylamino)methylideneamino)imidazole-4-carboxamide isomerase | 1-(5-Phosphoribosyl)-5-[(5-phosphoribosylamino)methylideneamino]imidazole-4-carboxamide <=> 5-[(5-phospho-1-deoxyribulos-1-ylamino)methylideneamino]-1-(5-phosphoribosyl)imidazole-4-carboxamide | cytosol | 5.3.1.16 | WP_074793410.1 | -
Imidazole-glycerol-3-phosphate synthase | L-Glutamine + 5-[(5-phospho-1-deoxyribulos-1-ylamino)methylideneamino]-1-(5-phosphoribosyl)imidazole-4-carboxamide => 5-Amino-1-(5-Phospho-D-ribosyl)imidazole-4-carboxamide + D-erythro-1-(Imidazol-4-yl)glycerol 3-phosphate + L-Glutamate + H+ | cytosol | 4.1.3.- | WP_074793408.1 and WP_074793412.1 | -
Imidazoleglycerol-phosphate dehydratase | D-erythro-1-(Imidazol-4-yl)glycerol 3-phosphate => H2O + 3-(Imidazol-4-yl)-2-oxopropyl phosphate | cytosol | 4.2.1.19 | WP_074793414.1 | -
Histidinol-phosphate transaminase | L-Glutamate + 3-(Imidazol-4-yl)-2-oxopropyl phosphate => 2-Oxoglutarate + L-Histidinol phosphate | cytosol | 2.6.1.9 | WP_074793416.1 | -
Histidinol-phosphatase | H2O + L-Histidinol phosphate => L-Histidinol + Phosphate | cytosol | 3.1.3.15 | WP_074795961.1 or WP_074796187.1 | -
Histidinol dehydrogenase | H2O + L-Histidinol + 2 NAD+ => 3 H+ + L-Histidine + 2 NADH | cytosol | 1.1.1.23 | WP_074795353.1 | -

Genes: WP_074793418.1, WP_074795353.1, WP_074795961.1, WP_074796187.1, WP_074793416.1, WP_074793408.1, WP_074793412.1, WP_074793414.1, WP_074793406.1, WP_074793404.1, WP_074793410.1, WP_074795893.1